Pathway: ABC transporters - Leucobacter aridicollis
KEGG pathway lari02010
Organism: Leucobacter aridicollis (Prokaryotes > Bacteria > Actinomycetota > Leucobacter)
Genes are placed on KEGG's reference pathway by orthology. The organism may not use every step.
Class: Environmental Information Processing > Membrane transport

[Interactions and regulation (reference wiring, genes placed by orthology)]
  Orthophosphate is linked to the complex of KI794_13465 [pstB] + pstA + pstC + pstS (relation type not given).
  Orthophosphoric monoester is linked to the complex of phnC/KI794_15010 [phnC] + phnE + KI794_15015 [phnD] (relation type not given).
  Spermidine/Putrescine is linked to the complex of KI794_11285 [potA] + KI794_11280 [potB] + KI794_11275 [potC] (relation type not given).
  Thiamine is linked to the complex of KI794_05385 [thiQ] + KI794_05380 [thiP] + KI794_05375 [thiB] (relation type not given).
  Fe3+ is linked to KI794_15050 [afuC] (relation type not given).
  L-Glutamate is linked to the complex of KI794_03940 [gluA] + KI794_03955 [gluD] + KI794_03950 [gluC] + KI794_03945 [gluB] (relation type not given).
  L-Arginine/L-Lysine/L-Histidine is linked to KI794_10040 [artR] (relation type not given).
  Maltose/Maltodextrin is linked to ugpC (relation type not given).
  Betaine/Choline/L-Proline is linked to the complex of KI794_07840 [proV] + KI794_07845 [proW] (relation type not given).
  Betaine/Choline/L-Proline is linked to the complex of KI794_03245 [opuA]/KI794_15585 [opuA]/KI794_16060 [opuA] + KI794_03250 [opuBD] group (KI794_03250 [opuBD], KI794_03255 [opuBD], KI794_15580 [opuBD], KI794_15590 [opuBD], KI794_16050 [opuBD], KI794_16055 [opuBD]) + KI794_03260 [opuC]/KI794_15595 [opuC]/KI794_16045 [opuC] (relation type not given).
  Galactose oligosaccharide/Cyclomaltodextrin/Maltodextrin is linked to ugpC (relation type not given).
  L-Valine/L-Leucine/L-Isoleucine is linked to the complex of KI794_08865 [livF] group (KI794_08865 [livF], KI794_10760 [livF], KI794_11430 [livF], KI794_11755 [livF], KI794_15240 [livF]) + KI794_08860 [livG] group (KI794_08860 [livG], KI794_10755 [livG], KI794_11425 [livG], KI794_15245 [livG]) + KI794_08855 [livM]/KI794_11440 [livM]/KI794_15250 [livM] + KI794_08850 [livH] group (KI794_08850 [livH], KI794_10765 [livH], KI794_11435 [livH], KI794_11765 [livH], KI794_15255 [livH]) + KI794_10780 [livK]/KI794_11420 [livK] (relation type not given).
  Melibiose/Raffinose/Isomaltotriose is linked to ugpC (relation type not given).
  Mannitol/D-Sorbitol is linked to ugpC (relation type not given).
  D-Methionine is linked to the complex of KI794_05355 [metN]/KI794_08225 [metN] + KI794_05350 [metI]/KI794_08220 [metI] + KI794_08230 [metQ] (relation type not given).
  Sucrose/Maltose/alpha,alpha-Trehalose is linked to ugpC (relation type not given).
  Oligopeptide is linked to the complex of KI794_04615 [oppF] + KI794_04610 [oppC] + KI794_04605 [oppB] + KI794_04600 [oppA] (relation type not given).
  Dipeptide/Heme/5-Aminolevulinate is linked to the complex of KI794_14445 [dppF] + KI794_03705 [dppD] + KI794_11810 [dppB] (relation type not given).
  N-Acetyl-D-glucosamine is linked to the complex of KI794_00410 [ngcG] + KI794_00405 [ngcF] + ngcE (relation type not given).
  Cellobiose is linked to ugpC (relation type not given).
  alpha-1,5-L-Arabinobiose/alpha-1,5-L-Arabinotriose/alpha-1,5-L-Arabinotetraose is linked to ugpC (relation type not given).
  Chitobiose is linked to the complex of KI794_01665 [dasC] + KI794_01670 [dasB] + ugpC (relation type not given).
  Manganese is linked to the complex of KI794_12635 [mntA] + KI794_12630 [mntB] + KI794_12640 [mntC] (relation type not given).
  Coelichelin/Fe-enterobactin is linked to the complex of fepB + KI794_04070 [fepD]/KI794_09290 [fepD] + KI794_04080 [fepC] group (KI794_04080 [fepC], KI794_06170 [fepC], KI794_08695 [fepC], KI794_09300 [fepC]) + KI794_04075 [fepG]/KI794_08690 [fepG]/KI794_09295 [fepG] (relation type not given).
  Fe(III)hydroxamate is linked to the complex of KI794_01940 [fhuB] + KI794_01930 [fhuC] (relation type not given).
  D-Glucose/D-Mannose is linked to ugpC (relation type not given).
  Adenosine/Inosine/Uridine is linked to the complex of KI794_10105 [nupC] + KI794_06130 [nupA]/KI794_10115 [nupA] + KI794_10110 [nupB] (relation type not given).
  AI-2/D-Ribose/D-Xylose is linked to the complex of KI794_12905 [rbsA]/KI794_15130 [rbsA] + KI794_15125 [rbsC] + KI794_12910 [rbsB]/KI794_13080 [rbsB] (relation type not given).
  Biotin is linked to the complex of KI794_00965 [bioM] + KI794_00970 [bioY] (relation type not given).
  Biotin is linked to KI794_00970 [bioY] (relation type not given).

[Genes]
  KI794_15050: ABC transporter ATP-binding protein [K02010; EC 7.2.2.7]
  KI794_05375: thiamine ABC transporter substrate-binding protein [K02064]
  KI794_05380: iron ABC transporter permease [K02063]
  KI794_05385: ABC transporter ATP-binding protein [K02062; EC 7.6.2.15]
  KI794_11275: ABC transporter permease [K11070]
  KI794_11280: ABC transporter permease [K11071]
  KI794_11285: ABC transporter ATP-binding protein [K11072; EC 7.6.2.11]
  KI794_07845: ABC transporter permease subunit [K02001]
  KI794_07840: glycine betaine/L-proline ABC transporter ATP-binding protein [K02000; EC 7.6.2.9]
  KI794_03260: ABC transporter substrate-binding protein [K05845]
  KI794_15595: glycine/betaine ABC transporter substrate-binding protein [K05845]
  KI794_16045: ABC transporter substrate-binding protein [K05845]
  KI794_03250: ABC transporter permease subunit [K05846]
  KI794_03255: ABC transporter permease [K05846]
  KI794_15580: ABC transporter permease [K05846]
  KI794_15590: ABC transporter permease [K05846]
  KI794_16050: ABC transporter permease subunit [K05846]
  KI794_16055: ABC transporter permease subunit [K05846]
  KI794_03245: ATP-binding cassette domain-containing protein [K05847; EC 7.6.2.9]
  KI794_15585: ABC transporter ATP-binding protein [K05847; EC 7.6.2.9]
  KI794_16060: ATP-binding cassette domain-containing protein [K05847; EC 7.6.2.9]
  ugpC (KI794_01690): sn-glycerol-3-phosphate ABC transporter ATP-binding protein UgpC [K10112; EC 7.5.2.-]
  ngcE (KI794_00400): N-acetylglucosamine/diacetylchitobiose ABC transporter substrate-binding protein [K10200]
  KI794_00405: sugar ABC transporter permease [K10201]
  KI794_00410: carbohydrate ABC transporter permease [K10202]
  KI794_01670: sugar ABC transporter permease [K17330]
  KI794_01665: carbohydrate ABC transporter permease [K17331]
  KI794_10110: ABC transporter permease [K23535]
  KI794_10105: ABC transporter permease [K23536]
  KI794_06130: ABC transporter ATP-binding protein [K23537]
  KI794_10115: ABC transporter ATP-binding protein [K23537]
  KI794_12910: substrate-binding domain-containing protein [K10439]
  KI794_13080: substrate-binding domain-containing protein [K10439]
  KI794_15125: ABC transporter permease [K10440]
  KI794_12905: sugar ABC transporter ATP-binding protein [K10441; EC 7.5.2.7]
  KI794_15130: sugar ABC transporter ATP-binding protein [K10441; EC 7.5.2.7]
  pstS (KI794_13450): phosphate ABC transporter substrate-binding protein PstS [K02040]
  pstC (KI794_13455): phosphate ABC transporter permease subunit PstC [K02037]
  pstA (KI794_13460): phosphate ABC transporter permease PstA [K02038]
  KI794_13465: phosphate ABC transporter ATP-binding protein [K02036; EC 7.3.2.1]
  KI794_15015: phosphate/phosphite/phosphonate ABC transporter substrate-binding protein [K02044]
  phnE (KI794_06540): phosphonate ABC transporter, permease protein PhnE [K02042]
  phnE (KI794_15005): phosphonate ABC transporter, permease protein PhnE [K02042]
  phnC (KI794_06545): phosphonate ABC transporter ATP-binding protein [K02041; EC 7.3.2.2]
  KI794_15010: ATP-binding cassette domain-containing protein [K02041; EC 7.3.2.2]
  KI794_03945: glutamate ABC transporter substrate-binding protein [K10005]
  KI794_03950: amino acid ABC transporter permease [K10006]
  KI794_03955: amino acid ABC transporter permease [K10007]
  KI794_03940: amino acid ABC transporter ATP-binding protein [K10008; EC 7.4.2.1]
  KI794_10040: amino acid ABC transporter ATP-binding protein [K23060; EC 7.4.2.1]
  KI794_10780: ABC transporter substrate-binding protein [K01999]
  KI794_11420: substrate-binding domain-containing protein [K01999]
  KI794_08850: branched-chain amino acid ABC transporter permease [K01997]
  KI794_10765: branched-chain amino acid ABC transporter permease [K01997]
  KI794_11435: branched-chain amino acid ABC transporter permease [K01997]
  KI794_11765: branched-chain amino acid ABC transporter permease [K01997]
  KI794_15255: branched-chain amino acid ABC transporter permease [K01997]
  KI794_08855: branched-chain amino acid ABC transporter permease [K01998]
  KI794_11440: branched-chain amino acid ABC transporter permease [K01998]
  KI794_15250: branched-chain amino acid ABC transporter permease [K01998]
  KI794_08860: ABC transporter ATP-binding protein [K01995]
  KI794_10755: ABC transporter ATP-binding protein [K01995]
  KI794_11425: ABC transporter ATP-binding protein [K01995]
  KI794_15245: ABC transporter ATP-binding protein [K01995]
  KI794_08865: ABC transporter ATP-binding protein [K01996]
  KI794_10760: ABC transporter ATP-binding protein [K01996]
  KI794_11430: ABC transporter ATP-binding protein [K01996]
  KI794_11755: ABC transporter ATP-binding protein [K01996]
  KI794_15240: ABC transporter ATP-binding protein [K01996]
  KI794_08230: methionine ABC transporter substrate-binding protein [K02073]
  KI794_05350: ABC transporter permease [K02072]
  KI794_08220: ABC transporter permease subunit [K02072]
  KI794_05355: ATP-binding cassette domain-containing protein [K02071]
  KI794_08225: methionine ABC transporter ATP-binding protein [K02071]
  KI794_04600: ABC transporter substrate-binding protein [K15580]
  KI794_04605: ABC transporter permease [K15581]
  KI794_04610: ABC transporter permease [K15582]
  KI794_04615: ABC transporter ATP-binding protein [K10823]
  KI794_11810: ABC transporter permease [K12369]
  KI794_03705: ABC transporter ATP-binding protein [K12371]
  KI794_14445: ABC transporter ATP-binding protein [K12372]
  fepB (KI794_09285): Fe2+-enterobactin ABC transporter substrate-binding protein [K23185]
  KI794_04070: iron ABC transporter permease [K23186]
  KI794_09290: iron ABC transporter permease [K23186]
  KI794_04075: iron chelate uptake ABC transporter family permease subunit [K23187]
  KI794_08690: iron chelate uptake ABC transporter family permease subunit [K23187]
  KI794_09295: iron chelate uptake ABC transporter family permease subunit [K23187]
  KI794_04080: ABC transporter ATP-binding protein [K23188; EC 7.2.2.17, 7.2.2.-]
  KI794_06170: ABC transporter ATP-binding protein [K23188; EC 7.2.2.17, 7.2.2.-]
  KI794_08695: ABC transporter ATP-binding protein [K23188; EC 7.2.2.17, 7.2.2.-]
  KI794_09300: ABC transporter ATP-binding protein [K23188; EC 7.2.2.17, 7.2.2.-]
  KI794_01940: iron ABC transporter permease [K23228]
  KI794_01930: ABC transporter ATP-binding protein [K10829; EC 7.2.2.16]
  KI794_12640: metal ABC transporter substrate-binding protein [K11601]
  KI794_12630: metal ABC transporter permease [K11602]
  KI794_12635: metal ABC transporter ATP-binding protein [K11603; EC 7.2.2.5]
  KI794_00970: biotin transporter BioY [K03523]
  KI794_00965: energy-coupling factor ABC transporter ATP-binding protein [K16784; EC 7.6.2.-]
  ftsX (KI794_11245): permease-like cell division protein FtsX [K09811]
  ftsE (KI794_11250): cell division ATP-binding protein FtsE [K09812]
  KI794_02095: ABC transporter ATP-binding protein [K18887]
  KI794_02100: ABC transporter ATP-binding protein [K18888]
  KI794_03910: ABC-F family ATP-binding cassette domain-containing protein [K18230]
  KI794_07415: ABC-F family ATP-binding cassette domain-containing protein [K18230]
  KI794_14770: ABC-F family ATP-binding cassette domain-containing protein [K18230]
